Molybdopterin biosynthesis in Cystoisospora suis

Class: Cofactor biosynthesis. Proteins placed by automatic annotation (unreviewed entries).

Other members. Genes: CSUI_008025 (A0A2C6KNU5), CSUI_004639 (A0A2C6KY11)
